EMBL GEMs Actinomadura latina NBRC 106108: Fatty Acid Metabolism
Organism: Actinomadura latina NBRC 106108
9 reactions and 7 genes.
The model file names no subsystems; reactions are grouped by the subsystem or pathway that their identifiers have in BiGG, VMH, KEGG or MetaCyc, so a group may be only a fragment of its pathway.

1. Palmitoyl CoA desaturase  n C160CoA   n C161CoA (DESAT16), EC 1.14.19.1
   H+ + NADPH + O2 + Palmitoyl-CoA (n-C16:0CoA) -> 2 H2O + Hexadecenoyl-CoA (n-C16:1CoA) + NADP+  (cytosol)
   Genes: WP_067629004.1

2. Stearoyl CoA desaturase  n C180CoA   n C181CoA (DESAT18), EC 1.14.19.1
   H+ + NADPH + O2 + Stearoyl-CoA (n-C18:0CoA) -> 2 H2O + NADP+ + Octadecenoyl-CoA (n-C18:1CoA)  (cytosol)
   Genes: WP_067632342.1

3. FAO10
   ATP + 9 CoA + 7 FAD + 8 H2O + 8 NAD+ + Octadecenoate (n-C18:1) -> 9 Acetyl-CoA + AMP + 7 FADH2 + 8 H+ + 8 NADH + Diphosphate  (cytosol)
   Genes: WP_067639667.1 and WP_067639824.1 and WP_067640294.1 and WP_067640864.1

4. FAO11
   ATP + 8 CoA + 6 FAD + 7 H2O + Hexadecenoate (n-C16:1) + 7 NAD+ -> 8 Acetyl-CoA + AMP + 6 FADH2 + 7 H+ + 7 NADH + Diphosphate  (cytosol)
   Genes: WP_067639667.1 and WP_067639824.1 and WP_067640294.1 and WP_067640864.1

5. Fatty acid oxidation (n-C16:0) (FAO2)
   ATP + 8 CoA + 7 FAD + 7 H2O + Hexadecanoate (n-C16:0) + 7 NAD+ -> 8 Acetyl-CoA + AMP + 7 FADH2 + 7 H+ + 7 NADH + Diphosphate  (cytosol)
   Genes: WP_067639667.1 and WP_067639824.1 and WP_067640294.1 and WP_067640864.1

6. Fatty acid oxidation (octadecanoate) (FAO3)
   ATP + 9 CoA + 8 FAD + 8 H2O + 8 NAD+ + Octadecanoate (n-C18:0) -> 9 Acetyl-CoA + AMP + 8 FADH2 + 8 H+ + 8 NADH + Diphosphate  (cytosol)
   Genes: WP_067639667.1 and WP_067639824.1 and WP_067640294.1 and WP_067640864.1

7. Fatty acid synthase  n C140 (FAS140), EC 2.3.1.85
   Dodecanoate (n-C12:0) + 3 H+ + Malonyl-CoA + 2 NADPH -> CO2 + CoA + H2O + 2 NADP+ + Tetradecanoate (n-C14:0)  (cytosol)
   Genes: WP_067636234.1

8. Fatty acid oxidation (tetradecanoate) (FAO1)
   ATP + 7 CoA + 6 FAD + 6 H2O + 6 NAD+ + Tetradecanoate (n-C14:0) -> 7 Acetyl-CoA + AMP + 6 FADH2 + 6 H+ + 6 NADH + Diphosphate  (cytosol)
   Genes: WP_067639667.1 and WP_067639824.1 and WP_067640294.1 and WP_067640864.1

9. FAS200
   3 H+ + Malonyl-CoA + 2 NADPH + Octadecanoate (n-C18:0) -> CO2 + CoA + H2O + 2 NADP+ + Arachidic acid  (cytosol)